MapMan bin: RNA processing > RNA modification > tRNA maturation > A-to-I RNA editing > TAD2-TAD3 tRNA adenosine deaminase complex > component TAD2
Species: Lotus japonicus
Database: MapMan bin assignment (MapMan store resource 543)
Identifier: 16.2.4.10.2.1
Parent bin: RNA processing > RNA modification > tRNA maturation > A-to-I RNA editing > TAD2-TAD3 tRNA adenosine deaminase complex

Genes assigned to this bin (1):
- lotjagi4g1v0305600
